One subsystem of AGORA2 Yokenella regensburgei ATCC 43003, a genome-scale metabolic model of Yokenella regensburgei ATCC 43003, version 2.01: 10 reactions and 13 genes.

1. galactose-6-phosphate isomerase, EC 5.3.1.26
   6-Phospho-D-galactose <=> D-Tagatose 6-phosphate  (cytosol)
   Genes: g.23117.CDS.818

2. galactonate dehydratase, EC 4.2.1.6
   D-Galactonate => 2-Dehydro-3-deoxy-D-galactonate + H2O  (cytosol)
   Genes: g.23117.CDS.1481 or g.23117.CDS.1481

3. 2-dehydro-3-deoxygalactonokinase, EC 2.7.1.58
   2-Dehydro-3-deoxy-D-galactonate + ATP => 2-Dehydro-3-deoxy-D-galactonate 6-phosphate + ADP + H+  (cytosol)
   Genes: g.23117.CDS.1530

4. 2-dehydro-3-deoxy-6-phosphogalactonate aldolase, EC 4.1.2.21
   2-Dehydro-3-deoxy-D-galactonate 6-phosphate <=> Glyceraldehyde 3-phosphate + Pyruvate  (cytosol)
   Genes: g.23117.CDS.1569 or g.23117.CDS.1540

5. Tagatose-bisphosphate aldolase, EC 4.1.2.40
   D-Tagatose 1,6-biphosphate <=> Dihydroxyacetone phosphate + Glyceraldehyde 3-phosphate  (cytosol)
   Genes: g.23117.CDS.1825

6. UTP-Glucose-1-Phosphate Uridylyltransferase, EC 2.7.7.9
   D-Glucose 1-phosphate + H+ + UTP <=> Diphosphate + UDPglucose  (cytosol)
   Genes: g.23117.CDS.3367 or g.23117.CDS.3201

7. UDPglucose 4-Epimerase, EC 5.1.3.2
   UDPglucose <=> UDP-D-galactose(2-)  (cytosol)
   Genes: g.23117.CDS.3120 or g.23117.CDS.2182

8. Galactose-1-Phosphate Uridylyltransferase, EC 2.7.7.10, 2.7.7.64
   D-galactopyranose 1-phosphate + H+ + UTP <=> Diphosphate + UDP-D-galactose(2-)  (cytosol)
   Genes: g.23117.CDS.2279

9. b-galactosidase, EC 3.2.1.23
   H2O + Lactose => D-Galactose + D-glucose  (cytosol)
   Genes: g.23117.CDS.2880 or g.23117.CDS.2880

10. Galactokinase, EC 2.7.1.6
   ATP + D-Galactose => ADP + D-galactopyranose 1-phosphate + H+  (cytosol)
   Genes: g.23117.CDS.2151

Subsystem: Galactose metabolism